LPS core biosynthesis in Pontiella desulfatans

Class: Bacterial outer membrane biogenesis. Proteins placed by automatic annotation (unreviewed entries).

Member: lipid IVA 3-deoxy-D-manno-octulosonic acid transferase (EC 2.4.99.12). Genes: waaA (PDESU_05194, A0A6C2U9R9)
  lipid IVA (E. coli) + CMP-3-deoxy-beta-D-manno-octulosonate = alpha-Kdo-(2->6)-lipid IVA (E. coli) + CMP + H(+) [RHEA:28066]
